Hydrolases: acting on ester bonds (EC 3.1) in the metabolic network rhea_SCHMA of Schistosoma mansoni (Blood fluke)

- hydroxyacylglutathione hydrolase: an S-(2-hydroxyacyl)glutathione + H2O <=> glutathione + a 2-hydroxy carboxylate [generic compartment 1]. Genes: GLO2_SCHMA. EC 3.1.2.6
